Pathway: Novobiocin biosynthesis - Limnobacter thiooxidans
KEGG pathway lto00401
Organism: Limnobacter thiooxidans (Prokaryotes > Bacteria > Betaproteobacteria > Limnobacter)
The steps and any description are KEGG's general ones. This genome's genes are matched to them by orthology.
Class: Metabolism > Biosynthesis of other secondary metabolites

Reactions
- L-Tyrosine <=> 3-(4-Hydroxyphenyl)pyruvate. L-Tyrosine + 2-Oxoglutarate <=> 3-(4-Hydroxyphenyl)pyruvate + L-Glutamate (R00734, EC 2.6.1.1, 2.6.1.9). Catalysed by aspartate aminotransferase: RGQ30_11420; histidinol-phosphate aminotransferase: hisC_1 (RGQ30_03570), hisC_2 (RGQ30_08340).
- Prephenate => 3-(4-Hydroxyphenyl)pyruvate. Prephenate + NAD+ <=> 3-(4-Hydroxyphenyl)pyruvate + CO2 + NADH + H+ (R01728, EC 1.3.1.12). Catalysed by prephenate dehydrogenase: RGQ30_08350.
